Organism: Cephalopterus ornatus. Proteins placed by automatic annotation (unreviewed entries).

Sub-pathway: L-asparagine from L-aspartate (L-Gln route)
Step 1 of 1: asparagine synthase (glutamine-hydrolyzing) (EC 6.3.5.4). Genes: Asns (CEPORN_R09733, A0A7K5TRZ3)
  L-aspartate + L-glutamine + ATP + H2O = L-asparagine + L-glutamate + AMP + diphosphate + H(+) [RHEA:12228]

Pathway: L-asparagine biosynthesis (amino-acid biosynthesis) in Cephalopterus ornatus.
